Nucleotide Salvage Pathway in Mycoplasma gallisepticum str R low
Subsystem of EMBL GEMs Mycoplasma gallisepticum str R low, a genome-scale metabolic model of Mycoplasma gallisepticum str R low. It holds 52 reactions and 21 genes.
The model file names no subsystems; reactions are grouped by the subsystem or pathway that their identifiers have in BiGG, VMH, KEGG or MetaCyc, so a group may be only a fragment of its pathway.

reaction | equation | compartment | EC | gene rule | PMID
Adenylate kinase | AMP + ATP <=> 2 ADP | cytosol | 2.7.4.3 | D2833_RS00365 | -
Adentylate kinase (GTP) | AMP + GTP <=> ADP + GDP | cytosol | 2.7.4.4 | - | -
Adenosine kinase | Adenosine + ATP => ADP + AMP + H+ | cytosol | 2.7.1.74 | D2833_RS02730 | -
ATP amine hydrolysis (spontaneous) | ATP + H+ + H2O => ITP + Ammonium | cytosol | 3.5.4.18 | none (spontaneous) | -
Nucleoside-triphosphatase (ITP) | H2O + ITP => H+ + IDP + Phosphate | cytosol | 3.6.1.5 | rsgA | -
Nucleoside triphosphate pyrophosphorylase (itp) | H2O + ITP => H+ + IMP + Diphosphate | cytosol | 3.6.1.8 | - | -
CMP nucleosidase | CMP + H2O => Cytosine + Alpha-D-Ribose 5-phosphate | cytosol | 3.2.2.10 | - | -
Cytidine deaminase | Cytidine + H+ + H2O => Ammonium + Uridine | cytosol | 3.5.4.5 | WP_011113840.1 | -
Pyrimidine-nucleoside phosphorylase (uracil) | Phosphate + Uridine <=> Alpha-D-Ribose 1-phosphate + Uracil | cytosol | 2.4.2.3 | D2833_RS03230 | -
Purine-nucleoside phosphorylase (Adenosine) | Adenosine + Phosphate <=> Adenine + Alpha-D-Ribose 1-phosphate | cytosol | 2.4.2.1 | deoD | -
Adenine phosphoribosyltransferase | Adenine + 5-Phospho-alpha-D-ribose 1-diphosphate => AMP + Diphosphate | cytosol | 2.4.2.8 | D2833_RS01085 | -
Purine-nucleoside phosphorylase (Deoxyadenosine) | Deoxyadenosine + Phosphate <=> 2-Deoxy-D-ribose 1-phosphate + Adenine | cytosol | 2.4.2.1 | deoD | -
Deoxyuridine phosphorylase | Deoxyuridine + Phosphate <=> 2-Deoxy-D-ribose 1-phosphate + Uracil | cytosol | 2.4.2.4 | D2833_RS03230 or deoD | -
Purine-nucleoside phosphorylase (Deoxyguanosine) | Deoxyguanosine + Phosphate <=> 2-Deoxy-D-ribose 1-phosphate + Guanine | cytosol | 2.4.2.4 | - | -
Thymidine phosphorylase | Phosphate + Thymidine <=> 2-Deoxy-D-ribose 1-phosphate + Thymine | cytosol | 2.4.2.4 | D2833_RS03230 | -
Guanine phosphoribosyltransferase | Guanine + 5-Phospho-alpha-D-ribose 1-diphosphate => GMP + Diphosphate | cytosol | 2.4.2.8 | hpt | -
Guanylate kinase (GMP:ATP) | ATP + GMP <=> ADP + GDP | cytosol | 2.7.4.8 | WP_011113900.1 | -
Uracil phosphoribosyltransferase | 5-Phospho-alpha-D-ribose 1-diphosphate + Uracil => Diphosphate + UMP | cytosol | 2.4.2.9 | upp | -
UMP kinase | ATP + UMP <=> ADP + UDP | cytosol | 2.7.4.4 | pyrH or cmk | -
Purine-nucleoside phosphorylase (Inosine) | Inosine + Phosphate <=> Hypoxanthine + Alpha-D-Ribose 1-phosphate | cytosol | 2.4.2.15 | - | -
Hypoxanthine phosphoribosyltransferase (Hypoxanthine) | Hypoxanthine + 5-Phospho-alpha-D-ribose 1-diphosphate => IMP + Diphosphate | cytosol | 2.4.2.8 | hpt | -
Uridine kinase  ATPUridine | ATP + Uridine => ADP + H+ + UMP | cytosol | 2.7.1.48 | udk | -
Uridine kinase (GTP:Uridine) | GTP + Uridine => GDP + H+ + UMP | cytosol | 2.7.1.48 | udk | -
ATP:cytidine 5'-phosphotransferase | ATP + Cytidine => ADP + CMP + H+ | cytosol | 2.7.1.48 | udk | -
Cytidine kinase (GTP) | Cytidine + GTP => CMP + GDP + H+ | cytosol | 2.7.1.48 | udk | -
Cytidylate kinase (CMP) | ATP + CMP <=> ADP + CDP | cytosol | 2.7.4.25 | pyrH or cmk | -
Ribonucleoside-diphosphate reductase (CDP) | CDP + Reduced thioredoxin => DCDP + H2O + Oxidized thioredoxin | cytosol | 1.17.4.1 | trxA or (nrdE and nrdF) | -
Cytidylate kinase (dCMP) | ATP + DCMP <=> ADP + DCDP | cytosol | 2.7.4.25 | pyrH or cmk | -
Deoxyadenylate kinase | ATP + DAMP <=> ADP + DADP | cytosol | 2.7.4.3 | D2833_RS00365 | -
Deoxyguanylate kinase (dGMP:ATP) | ATP + DGMP <=> ADP + DGDP | cytosol | 2.7.4.8 | WP_011113900.1 | -
Nicotinate-nucleotide adenylyltransferase | ATP + H+ + Nicotinate D-ribonucleotide <=> Deamino-NAD+ + Diphosphate | cytosol | 2.7.7.18 | D2833_RS02330 | -
5'-nucleotidase (dCMP) | DCMP + H2O => Deoxycytidine + Phosphate | cytosol | 3.1.3.89 | - | -
Deoxycytidine deaminase | Deoxycytidine + H+ + H2O => Deoxyuridine + Ammonium | cytosol | 3.5.4.5 | WP_011113840.1 | -
Deoxyuridine kinase (ATP:Deoxyuridine) | ATP + Deoxyuridine => ADP + DUMP + H+ | cytosol | 2.7.1.21 | D2833_RS03655 | -
Thymidylate synthase | DUMP + 5,10-Methylenetetrahydrofolate => 7,8-Dihydrofolate + DTMP | cytosol | 2.1.1.45 | D2833_RS00235 | -
DTMP kinase | ATP + DTMP <=> ADP + DTDP | cytosol | 2.7.4.9 | tmk | -
Nucleoside-diphosphate kinase (ATP:dTDP) | ATP + DTDP <=> ADP + DTTP | cytosol | 2.7.4.6 | - | -
5'-nucleotidase (dTMP) | DTMP + H2O => Phosphate + Thymidine | cytosol | 3.1.3.89 | - | -
Thymidine kinase (ATP:thymidine) | ATP + Thymidine => ADP + DTMP + H+ | cytosol | 2.7.1.21 | D2833_RS03655 | -
Uridylate kinase (dUMP) | ATP + DUMP <=> ADP + DUDP | cytosol | 2.7.4.9 | pyrH or cmk or tmk | -
5'-nucleotidase (dGMP) | DGMP + H2O => Deoxyguanosine + Phosphate | cytosol | 3.1.3.89 | - | -
Nucleoside-triphosphatase (GTP) | GTP + H2O => GDP + H+ + Phosphate | cytosol | 3.6.5.6 | rsgA | -
Nucleoside-triphosphatase (CTP) | CTP + H2O => CDP + H+ + Phosphate | cytosol | 3.6.1.5 | rsgA | -
Pyruvate kinase(2) | H+ + Phosphoenolpyruvate + UDP => Pyruvate + UTP | cytosol | 2.7.1.40 | - | -
Ribonucleoside triphosphate reductase  UTP | Reduced thioredoxin + UTP => DUTP + H2O + Oxidized thioredoxin | cytosol | 1.17.4.2 | trxA | -
DUTP diphosphatase | DUTP + H2O => DUMP + H+ + Diphosphate | cytosol | 3.6.1.23 | D2833_RS01205 | -
Ribonucleoside-diphosphate reductase (ADP) | ADP + Reduced thioredoxin => DADP + H2O + Oxidized thioredoxin | cytosol | 1.17.4.1 | trxA | -
Ribonucleoside-diphosphate reductase (GDP) | GDP + Reduced thioredoxin => DGDP + H2O + Oxidized thioredoxin | cytosol | 1.17.4.1 | trxA or (nrdE and nrdF) | -
Ribonucleoside-diphosphate reductase (UDP) | Reduced thioredoxin + UDP => DUDP + H2O + Oxidized thioredoxin | cytosol | 1.17.4.1 | trxA | -
Ribonucleoside triphosphate reductase  ATP | ATP + Reduced thioredoxin => DATP + H2O + Oxidized thioredoxin | cytosol | 1.17.4.2 | trxA | -
Ribonucleoside triphosphate reductase  GTP | GTP + Reduced thioredoxin => DGTP + H2O + Oxidized thioredoxin | cytosol | 1.17.4.2 | trxA | -
Ribonucleoside triphosphate reductase  CTP | CTP + Reduced thioredoxin => DCTP + H2O + Oxidized thioredoxin | cytosol | 1.17.4.2 | trxA | -

Genes: D2833_RS00365, D2833_RS02730, D2833_RS01085, WP_011113840.1, udk, pyrH, cmk, WP_011113900.1, tmk, D2833_RS03655, D2833_RS03230, deoD, D2833_RS01205, hpt, D2833_RS02330, rsgA, trxA, nrdE, nrdF, D2833_RS00235, upp